# Phytohormone action > brassinosteroid > perception and signal transduction > receptor complex > receptor protein kinase (BRI/BRL)

Organism: Brassica rapa
Source: MapMan bin assignment (PLAZA 5.0)

Genes assigned to this bin (6):
BraA01t00044Z, BraA05t22421Z, BraA06t27265Z, BraA06t27722Z, BraA08t32100Z, BraA08t34315Z

Identifier: 11.3.2.1.1
Parent bin: Phytohormone action > brassinosteroid > perception and signal transduction > receptor complex
